Organism: Pirellulimonas nuda. Proteins placed by automatic annotation (unreviewed entries).

Member: UDP-3-O-(3-hydroxymyristoyl)glucosamine N-acyltransferase (EC 2.3.1.191). Genes: lpxD (Pla175_41250, A0A518DGW2)
  a UDP-3-O-[(3R)-3-hydroxyacyl]-alpha-D-glucosamine + a (3R)-hydroxyacyl-[ACP] = a UDP-2-N,3-O-bis[(3R)-3-hydroxyacyl]-alpha-D-glucosamine + holo-[ACP] + H(+) [RHEA:53836]

Pathway: LPS lipid A biosynthesis (bacterial outer membrane biogenesis) in Pirellulimonas nuda.
